# Amino acid metabolism > biosynthesis > aspartate family

Organism: Petunia axillaris
Source: MapMan bin assignment (PLAZA 5.0)

Amino acid metabolism > biosynthesis > aspartate family > asparagine (11):
Peaxi162Scf00013g00739 Peaxi162Scf00017g03274 Peaxi162Scf00062g00919 Peaxi162Scf00212g00516 Peaxi162Scf00219g00512 Peaxi162Scf00229g01513 Peaxi162Scf00269g01519 Peaxi162Scf00540g00013 Peaxi162Scf00540g00123 Peaxi162Scf00659g00003 Peaxi162Scf00809g00036

Amino acid metabolism > biosynthesis > aspartate family > aspartate-derived amino acids (58):
Peaxi162Scf00004g02110, Peaxi162Scf00011g02119, Peaxi162Scf00016g00522, Peaxi162Scf00016g02426, Peaxi162Scf00027g00211, Peaxi162Scf00038g01712, Peaxi162Scf00039g00093, Peaxi162Scf00046g00148, Peaxi162Scf00069g01630, Peaxi162Scf00071g00719, Peaxi162Scf00073g02029, Peaxi162Scf00078g00736, Peaxi162Scf00092g00025, Peaxi162Scf00096g01719, Peaxi162Scf00118g01412, Peaxi162Scf00152g00233, Peaxi162Scf00152g00332, Peaxi162Scf00160g00837, Peaxi162Scf00163g00910, Peaxi162Scf00163g01014, Peaxi162Scf00166g01052, Peaxi162Scf00207g01429, Peaxi162Scf00230g01011, Peaxi162Scf00254g00215, Peaxi162Scf00275g00215,
Peaxi162Scf00275g00216, Peaxi162Scf00316g00065, Peaxi162Scf00316g00074, Peaxi162Scf00316g00076, Peaxi162Scf00316g00526, Peaxi162Scf00329g00312, Peaxi162Scf00342g00928, Peaxi162Scf00362g00110, Peaxi162Scf00362g01054, Peaxi162Scf00377g00074, Peaxi162Scf00384g00421, Peaxi162Scf00420g00564, Peaxi162Scf00434g00730, Peaxi162Scf00434g00733, Peaxi162Scf00434g00740, Peaxi162Scf00451g00513, Peaxi162Scf00469g00138, Peaxi162Scf00525g00079, Peaxi162Scf00536g00915, Peaxi162Scf00591g00413, Peaxi162Scf00609g00310, Peaxi162Scf00628g00006, Peaxi162Scf00628g00019, Peaxi162Scf00629g00115, Peaxi162Scf00684g00224,
Peaxi162Scf00724g00016, Peaxi162Scf00818g00531, Peaxi162Scf00834g00044, Peaxi162Scf00861g00326, Peaxi162Scf00937g00028, Peaxi162Scf00970g00166, Peaxi162Scf01317g00008, Peaxi162Scf01343g00158

Identifier: 4.1.2
Parent bin: Amino acid metabolism > biosynthesis
Child terms with annotated genes: Amino acid metabolism > biosynthesis > aspartate family > asparagine (11); Amino acid metabolism > biosynthesis > aspartate family > aspartate-derived amino acids (58)
